Fatty acid beta-oxidation in Caligus rogercresseyi

Class: Lipid metabolism. Proteins placed by automatic annotation (unreviewed entries).

Member: 3-hydroxyacyl-CoA dehydrogenase (EC 1.1.1.35). Genes: FKW44_025067 (A0A7T8GL65)
  a (3S)-3-hydroxyacyl-CoA + NAD(+) = a 3-oxoacyl-CoA + NADH + H(+) [RHEA:22432]
  (3S)-hydroxyhexadecanoyl-CoA + NAD(+) = 3-oxohexadecanoyl-CoA + NADH + H(+) [RHEA:31159]
  (3S)-hydroxydecanoyl-CoA + NAD(+) = 3-oxodecanoyl-CoA + NADH + H(+) [RHEA:31187]
  (3S)-hydroxyhexadecanoyl-CoA = (2E)-hexadecenoyl-CoA + H2O [RHEA:31163]
Member. Genes: ECH1 (C1BNM4)
  (3E,5Z)-octadienoyl-CoA = (2E,4E)-octadienoyl-CoA [RHEA:45244]
  (3E,5Z,8Z,11Z,14Z)-eicosapentaenoyl-CoA = (2E,4E,8Z,11Z,14Z)-eicosapentaenoyl-CoA [RHEA:45224]
